AMP biosynthesis via de novo pathway in Gemmatirosa kalamazoonensis

Class: Purine metabolism. Proteins placed by automatic annotation (unreviewed entries).

Sub-pathway: AMP from IMP
Step 1 of 2: adenylosuccinate synthase (EC 6.3.4.4). Genes: purA (J421_2807, W0RGW6)
  IMP + L-aspartate + GTP = N(6)-(1,2-dicarboxyethyl)-AMP + GDP + phosphate + 2 H(+) [RHEA:15753]
Step 2 of 2: adenylosuccinate lyase (EC 4.3.2.2). Genes: J421_3373 (W0RKR0)
  N(6)-(1,2-dicarboxyethyl)-AMP = fumarate + AMP [RHEA:16853]
  (2S)-2-[5-amino-1-(5-phospho-beta-D-ribosyl)imidazole-4-carboxamido]succinate = 5-amino-1-(5-phospho-beta-D-ribosyl)imidazole-4-carboxamide + fumarate [RHEA:23920]
